Flagellar assembly - Octadecabacter sp. SW4
KEGG pathway oct02040
Organism: Octadecabacter sp. SW4 (Prokaryotes > Bacteria > Alphaproteobacteria > Octadecabacter)
Genes are placed on KEGG's reference pathway by orthology. The organism may not use every step.
Class: Cellular Processes > Cell motility

[Genes]
  fliE (FTO60_16440): flagellar hook-basal body complex protein FliE [K02408]
  fliF (FTO60_16360): flagellar M-ring protein FliF [K02409]
  FTO60_09530: flagellar motor switch protein FliG [K02410]
  FTO60_16455: FliI/YscN family ATPase [K02412; EC 7.4.2.8]
  FTO60_16490: hypothetical protein [K02414]
  FTO60_16365: flagellar basal body-associated FliL family protein [K02415]
  FTO60_16410: flagellar basal body-associated protein FliL [K02415]
  FTO60_05765: FliM/FliN family flagellar motor switch protein [K02416]
  FTO60_16350: FliM/FliN family flagellar motor switch protein [K02417]
  fliP (FTO60_16345): flagellar type III secretion system pore protein FliP [K02419]
  FTO60_16435: flagellar biosynthetic protein FliQ [K02420]
  FTO60_16395: flagellar biosynthetic protein FliR [K02421]
  flhA (FTO60_16390): flagellar biosynthesis protein FlhA [K02400]
  FTO60_16400: flagellar biosynthesis protein FlhB [K02401]
  flgA (FTO60_16420): flagellar basal body P-ring formation protein FlgA [K02386]
  FTO60_16450: FlgB family protein [K02387]
  flgC (FTO60_16445): flagellar basal body rod protein FlgC [K02388]
  flgD (FTO60_16495): flagellar basal body rod modification protein [K02389]
  FTO60_16325: flagellar hook protein FlgE [K02390]
  FTO60_16430: flagellar hook-basal body complex protein [K02391]
  flgG (FTO60_16425): flagellar basal-body rod protein FlgG [K02392]
  FTO60_16415: flagellar basal body L-ring protein FlgH [K02393]
  FTO60_16340: flagellar basal body P-ring protein FlgI [K02394]
  FTO60_16485: chemotaxis protein chel [K02395]
  flgK (FTO60_16330): flagellar hook-associated protein FlgK [K02396]
  FTO60_16335: flagellar biosynthesis protein FlgL [K02397]
  FTO60_16475: flagellin [K02406]
  motA (FTO60_16380): flagellar motor stator protein MotA [K02556]
  FTO60_16320: OmpA family protein [K02557]
  FTO60_13240: peptidoglycan -binding protein [K02557]
  rpoD (FTO60_11140): RNA polymerase sigma factor RpoD [K03086]
